alpha-Linolenic acid metabolism - Stenotrophomonas sp. KCTC 12332
KEGG pathway stek00592
Organism: Stenotrophomonas sp. KCTC 12332 (Prokaryotes > Bacteria > other Gammaproteobacteria > Stenotrophomonas)
Genes are placed on KEGG's reference pathway by orthology. The organism may not use every step.
Class: Metabolism > Lipid metabolism

[Reactions]
  3-Oxo-OPC8-CoA => OPC6-CoA. OPC6-CoA + Acetyl-CoA <=> CoA + 3-Oxo-OPC8-CoA (R07891, EC 2.3.1.16). Catalysed by acetyl-CoA acyltransferase: AXG53_09980.
  3-Oxo-OPC6-CoA => OPC4-CoA. OPC4-CoA + Acetyl-CoA <=> CoA + 3-Oxo-OPC6-CoA (R07895, EC 2.3.1.16). Catalysed by acetyl-CoA acyltransferase: AXG53_09980.
  3-Oxo-OPC4-CoA => (+)-7-Isojasmonic acid CoA. (+)-7-Isojasmonic acid CoA + Acetyl-CoA <=> CoA + 3-Oxo-OPC4-CoA (R07899, EC 2.3.1.16). Catalysed by acetyl-CoA acyltransferase: AXG53_09980.
  Phosphatidylcholine => (9Z,12Z,15Z)-Octadecatrienoic acid. Phosphatidylcholine + H2O <=> 1-Acyl-sn-glycero-3-phosphocholine + (9Z,12Z,15Z)-Octadecatrienoic acid (R07859, EC 3.1.1.4). Catalysed by phospholipase A1/A2: AXG53_00955.
  Phosphatidylcholine => (9Z,12Z,15Z)-Octadecatrienoic acid. Phosphatidylcholine + H2O <=> 2-Acyl-sn-glycero-3-phosphocholine + (9Z,12Z,15Z)-Octadecatrienoic acid (R07860, EC 3.1.1.32). Catalysed by phospholipase A1/A2: AXG53_00955.
